tRNA modification in Candidatus Fokinia solitaria

Genome GCF_003072485.1 (Alphaproteobacteria); 24 of 67 orthologous groups present.

- MiaA, tRNA A37 N6-isopentenylltransferase MiaA (COG0324; EC 2.5.1.75): Fsol_RS01980 (WP_108673226.1, 272 aa)
- MiaB, tRNA A37 methylthiotransferase MiaB (COG0621; EC 2.8.4.3): Fsol_RS03195 (WP_108673442.1, 425 aa), Fsol_RS03275 (WP_108673458.1, 449 aa)
- TsaB, tRNA A37 threonylcarbamoyladenosine modification protein TsaB (COG1214): Fsol_RS01395 (WP_108673119.1, 240 aa)
- TsaC, tRNA A37 threonylcarbamoyladenosine synthetase subunit TsaC/SUA5/YrdC (COG0009; EC 2.7.7.87): Fsol_RS00900 (WP_158521594.1, 211 aa)
- TsaD, tRNA A37 threonylcarbamoyltransferase TsaD (COG0533; EC 2.3.1.234): Fsol_RS02490 (WP_108673319.1, 354 aa)
- TrmD, tRNA G37 N-methylase TrmD (COG0336; EC 2.1.1.228): Fsol_RS02055 (WP_108673239.1, 239 aa)
- MnmA, tRNA U34 2-thiouridine synthase MnmA/TrmU, contains the PP-loop ATPase domain (COG0482; EC 2.8.1.13): Fsol_RS02630 (WP_267895677.1, 384 aa)
- MnmE, tRNA U34 5-carboxymethylaminomethyl modifying GTPase MnmE/TrmE (COG0486): Fsol_RS03435 (WP_108673486.1, 463 aa)
- MnmG, tRNA U34 5-carboxymethylaminomethyl modifying enzyme MnmG/GidA (COG0445): Fsol_RS03335 (WP_108673466.1, 626 aa)
- PcnB, tRNA nucleotidyltransferase/poly(A) polymerase (COG0617; EC 2.7.7.72): Fsol_RS00260 (WP_108672914.1, 419 aa)
- QueA, S-adenosylmethionine:tRNA-ribosyltransferase-isomerase (queuine synthetase) (COG0809; EC 2.4.99.17): Fsol_RS02845 (WP_108673381.1, 361 aa)
- QueC, 7-cyano-7-deazaguanine synthase (queuosine biosynthesis) (COG0603; EC 6.3.4.20): Fsol_RS02650 (WP_108673347.1, 245 aa)
- QueD, 6-pyruvoyl-tetrahydropterin synthase (COG0720; EC 4.1.2.50): Fsol_RS00395 (WP_233485216.1, 149 aa)
- QueE, 7-carboxy-7-deazaguanine synthase NrdG/QueE (COG0602; EC:4.3.99.3): Fsol_RS02360 (WP_108673295.1, 231 aa)
- QueFC, NADPH-dependent 7-cyano-7-deazaguanine reductase QueF, C-terminal domain (COG0780; EC 1.7.1.13): Fsol_RS00630 (WP_108672981.1, 281 aa)
- SpoU, tRNA G18 (ribose-2'-O)-methylase SpoU (COG0566; EC 2.1.1.34): Fsol_RS01500 (WP_108673138.1, 270 aa)
- TadA, tRNA(Arg) A34 adenosine deaminase TadA (COG0590; EC 3.5.4.33): Fsol_RS03165 (WP_108673437.1, 157 aa)
- Tgt, Queuine/archaeosine tRNA-ribosyltransferase (COG0343; EC 2.4.2.29): Fsol_RS00580 (WP_108673545.1, 352 aa)
- TilS, tRNA(Ile)-lysidine synthase TilS/MesJ or tRNA-C32 2-thiocytidine synthase TtcA (COG0037; EC 6.3.4.19;EC 2.8.1.-): Fsol_RS00290 (WP_108672920.1, 497 aa)
- Trm7, tRNA-C32/G34 (ribose-2'-O)-methylase Trm7 (COG0293; EC 2.1.1.205): Fsol_RS03600 (WP_108673516.1, 235 aa)
- CmoM, tRNA-U34 5-carboxymethoxyuridine methylase CmoM (COG2227; EC:2.1.1.-): Fsol_RS03560 (WP_108673510.1, 224 aa)
- TrmR, tRNA 5-hydroxyU34 O-methylase TrmR/YrrM (COG4122; EC 2.1.1.-): Fsol_RS03455 (WP_108673490.1, 219 aa)
- TruA, tRNA-U38,U39,U40 pseudouridine synthase TruA (COG0101; EC 5.4.99.12): Fsol_RS01730 (WP_108673180.1, 253 aa)
- TruB, tRNA-U55 pseudouridine synthase TruB (COG0130; EC 5.4.99.25): Fsol_RS02205 (WP_108673267.1, 333 aa)
Not found in this genome: DusA (COG0042), MiaE (COG4445), TsaE (COG0802), TcdA (COG1179), Bud32 (COG3642), Pcc1 (COG2892), Trm11 (COG1041), TrmB (COG0220), MnmC (COG4121), QueG (COG1600), CCA1 (COG1746), Cgi121 (COG1617), Gcd14 (COG2519), Pus10 (COG1258), SEN2 (COG1676), SelU (COG2603), Tan1 (COG1818), RluF (COG1187), Thg1 (COG4021), TiaS (COG1571), TmcA (COG1444), TmcAL (COG1323), Trl1 (COG5324), Trm4 (COG0144), Trm5 (COG2520), TrmA (COG2265), TrmFO (COG1206), TrmJ (COG0565), Dcm (COG0270), CmoB (COG0500), TapT (COG1187), TrmK (COG2384), TrmL (COG0219), TrmN6 (COG4123), TrmO (COG1720), TrmY (COG1901), Trm1 (COG1867), Trm10 (COG2419), Trm14 (COG0116), TruD (COG0585), Tyw1 (COG0731), Tyw3 (COG1590),  (COG2117)
